# Measles - Chlorocebus sabaeus (green monkey)
KEGG pathway csab05162
Organism: Chlorocebus sabaeus (green monkey) (Eukaryotes > Animals > Mammals > Primates)
The steps and any description are KEGG's general ones. This genome's genes are matched to them by orthology.
Class: Human Diseases > Infectious disease: viral

Measles virus (MV) is highly contagious virus that leads infant death worldwide. Humans are the unique natural reservoir for this virus. MV infection is characterized by virus-induced immune suppression that can lead to increased susceptibility to secondary bacterial and viral infections. The P, V and C proteins act as virulence factors to suppress innate immune response in host by inhibiting signaling for both type I IFN induction and JAK/STAT-mediated interferon-stimulated gene (ISG) induction. Moreover,  H protein expressed on viral particles and binding to SLAM or CD46,  as well as N protein liberated from infected cells and interacting with Fc-gamma R, causes an inhibition of IL-12 synthesis in dendritic cells. IL-12 is a key cytokine inducing cellular immune responses to protect host from the harm caused by pathogenic infections.

Interactions and regulation (reference wiring, genes placed by orthology)
- Key: -> activation, -| inhibition, => induced expression, =| repressed expression, --- binding, -+- dissociation, ..> indirect effect, -/- lost interaction, ... state change.
- CD46 --- MSN
- RIGI -> MAVS
- MAVS -> TRAF3; CHUK/IKBKB/IKBKG
- TRAF3 -> the complex of IKBKE + TBK1
- the complex of IKBKE + TBK1 -> IRF3 (phosphorylation)
- IRF3 => IFNA8 group (IFNA8, IFNA2, 103219366 [IFNA], 103219370 [IFNA], 103219372 [IFNA], 103219377 [IFNA], 103219378 [IFNA], 103219379 [IFNA], 103219381 [IFNA]); IFNB1
- CHUK/IKBKB/IKBKG -> NFKBIB/NFKBIA
- IFIH1 -> MAVS
- NFKB1/RELA => IFNA8 group; IFNB1
- TLR2/TLR4 -> MYD88
- MYD88 -> IRAK1/IRAK4
- IRAK1/IRAK4 -> TRAF6
- TRAF6 -> the complex of MAP3K7 + TAB2
- the complex of MAP3K7 + TAB2 -> CHUK/IKBKB/IKBKG (phosphorylation)
- the complex of MAP3K7 + TAB2 -> MAPK8/MAPK10/MAPK9 (indirect effect)
- MAPK8/MAPK10/MAPK9 -> JUN/FOS
- JUN/FOS => IL1A/IL1B; IL6; IL12A/IL12B
- TLR7/103227720 [TLR9] -> MYD88
- IRAK1/IRAK4 -> IRF7
- IRF7 => IFNA8 group; IFNB1
- IFNA2 group (IFNA8, IFNA2, IFNB1, 103219366 [IFNA], 103219370 [IFNA], 103219372 [IFNA], 103219377 [IFNA], 103219378 [IFNA], 103219379 [IFNA], 103219381 [IFNA]) -> IFNAR1/IFNAR2
- IFNAR1/IFNAR2 --- JAK1/TYK2
- JAK1/TYK2 -> STAT1/STAT2 (phosphorylation)
- STAT1/STAT2 --- IRF9
- IRF9 => OAS1/OAS3/OAS2; ADAR; MX2/MX1; EIF2AK1 group (EIF2AK1, EIF2AK2, EIF2AK3, EIF2AK4, 103237668 [EIF2AK1])
- RACK1 --- IFNAR1/IFNAR2; STAT1/STAT2
- TNFAIP3 -| TRAF6
- NFKB1/RELA => IL1A/IL1B; IL6; IL12A/IL12B
- EIF2AK1 group phosphorylates EIF2S1
- FASLG -> FAS
- FAS -> FADD
- FADD -> CASP8
- CASP8 -> CASP3; BID
- BID -> BAX; BAK1
- RCHY1 -| TP53 (ubiquitination)
- TP73 => BBC3
- TRADD -> FADD
- BAD -| BCL2; BCL2L1
- BCL2 -| BAX; BAK1
- 103219556 [CYC] group (103219556 [CYC], 103224843 [CYC], 103225665 [CYC], 103228018 [CYC], 103239827 [CYC], 103240990 [CYC], 103244190 [CYC]) -> CASP9
- CASP9 -> CASP3
- APAF1 -> CASP9
- CDKN1B -| the complex of CCND1 group (CCND1, CCND2, CCND3, CCNE1, CCNE2) + CDK4/CDK6/CDK2
- IL2 -> IL2RA/IL2RB/IL2RG
- IL2RA/IL2RB/IL2RG --- JAK1/JAK3
- JAK1/JAK3 -> STAT3/STAT5A/STAT5B (phosphorylation)
- CD28 -> PIK3R1 group (PIK3R1, PIK3R3, PIK3R2, PIK3CA, PIK3CD, PIK3CB) (indirect effect)
- PIK3R1 group -> Phosphatidylinositol-3,4,5-trisphosphate
- Phosphatidylinositol-3,4,5-trisphosphate -> AKT1/AKT3/AKT2
- AKT1/AKT3/AKT2 -| GSK3B (phosphorylation)
- CBLB -| PIK3R1 group (ubiquitination)
- SLAMF1 -| IL12A/IL12B (repression)
- FCGR2B -| IL12A/IL12B (repression)

Genes
- IKBKB (103215686): inhibitor of nuclear factor kappa [K07209; EC 2.7.11.10]
- MAPK8 (103215844): mitogen-activated protein kinase 8 [K04440; EC 2.7.11.24]
- CSNK2A1 (103216000): casein kinase 2 alpha 1 [K03097; EC 2.7.11.1]
- FAS (103216224): Fas cell surface death receptor [K04390]
- CHUK (103216382): conserved helix-loop-helix ubiquitous kinase [K04467; EC 2.7.11.10]
- IFNAR1 (103216875): interferon alpha and beta receptor subunit 1 [K05130]
- IFNAR2 (103216889): interferon alpha and beta receptor subunit 2 [K05131]
- IFIH1 (103217190): interferon induced with helicase C domain 1 [K12647; EC 5.6.2.6]
- STAT1 (103217529): signal transducer and activator of transcription 1 [K11220]
- CASP8 (103217637): caspase 8 [K04398; EC 3.4.22.61]
- CD28 (103217686): CD28 molecule [K06470]
- CCND2 (103218410): cyclin D2 [K10151]
- CDKN1B (103218647): cyclin dependent kinase inhibitor 1B [K06624]
- TLR4 (103218937): toll like receptor 4 [K10160]
- MX2 (103219159): MX dynamin like GTPase 2 [K14754]
- MX1 (103219174): MX dynamin like GTPase 1 [K14754]
- RIGI (103219311): DExD/H-box helicase 58 [K12646; EC 5.6.2.6]
- 103219366: interferon alpha-1/13-like [K05414]
- IFNA8 (103219367): interferon alpha 8 [K05414]
- IFNA2 (103219368): interferon alpha 2 [K05414]
- 103219370: interferon alpha-1/13 [K05414]
- 103219372: interferon alpha-6 [K05414]
- 103219377: interferon alpha-14 [K05414]
- 103219378: interferon alpha-4-like [K05414]
- 103219379: interferon alpha-4 [K05414]
- 103219381: interferon alpha-17-like [K05414]
- IFNB1 (103219383): interferon beta 1 [K05415]
- 103219556: cytochrome c-like [K08738]
- EIF2AK2 (103220482): eukaryotic translation initiation factor 2 alpha kinase 2 [K16195; EC 2.7.11.1]
- MYD88 (103221064): myeloid differentiation primary response 88 [K04729]
- PIK3CA (103221212): phosphatidylinositol-4,5-bisphosphate 3-kinase catalytic subunit alpha [K00922; EC 2.7.1.153]
- CCND3 (103221504): cyclin D3 [K10152]
- BAK1 (103221651): BCL2 antagonist/killer 1 [K14021]
- HSPA1B (103221743): heat shock protein family [K03283]
- HSPA1L (103221744): heat shock protein family [K03283]
- HSPA1A (103221745): heat shock protein family [K03283]
- CSNK2B (103221761): casein kinase 2 beta [K03115]
- PIK3R1 (103222594): phosphoinositide-3-kinase regulatory subunit 1 [K02649]
- BID (103222876): BH3 interacting domain death agonist [K04726]
- IL2RB (103223268): interleukin 2 receptor subunit beta [K05069]
- FCGR2B (103223672): Fc fragment of IgG receptor IIb [K12560]
- HSPA6 (103223677): heat shock protein family [K03283]
- SLAMF1 (103223716): signaling lymphocytic activation molecule family member 1 [K06536]
- ADAR (103223917): adenosine deaminase, RNA specific [K12968; EC 3.5.4.37]
- JAK1 (103224682): Janus kinase 1 [K11217; EC 2.7.10.2]
- JUN (103224726): Jun proto-oncogene, AP-1 transcription factor subunit [K04448]
- 103224843: cytochrome c-like [K08738]
- PIK3R3 (103224900): phosphoinositide-3-kinase regulatory subunit 3 [K02649]
- CASP9 (103225550): caspase 9 [K04399; EC 3.4.22.62]
- PIK3CD (103225637): phosphatidylinositol-4,5-bisphosphate 3-kinase catalytic subunit delta [K00922; EC 2.7.1.153]
- 103225665: cytochrome c-like [K08738]
- TP73 (103225731): tumor protein p73 [K10148]
- IRF7 (103226003): interferon regulatory factor 7 [K09447]
- IL6 (103226390): interleukin 6 [K05405]
- CDK6 (103226555): cyclin dependent kinase 6 [K02091; EC 2.7.11.22]
- 103227080: uncharacterized LOC103227080 [K10785]
- 103227095: uncharacterized LOC103227095 [K10785]
- RELA (103227364): RELA proto-oncogene, NF-kB subunit [K04735]
- 103227720: toll-like receptor 9 [K10161]
- 103228018: cytochrome c-like [K08738]
- GSK3B (103228213): glycogen synthase kinase 3 beta [K03083; EC 2.7.11.26]
- CBLB (103228406): Cbl proto-oncogene [K22517; EC 2.3.2.27]
- IRF9 (103228710): interferon regulatory factor 9 [K04693]
- NFKBIA (103228823): NFKB inhibitor alpha [K04734]
- EIF2S1 (103229205): eukaryotic translation initiation factor 2 subunit alpha [K03237]
- FOS (103229352): Fos proto-oncogene, AP-1 transcription factor subunit [K04379]
- TRAF3 (103229744): TNF receptor associated factor 3 [K03174]
- AKT1 (103229784): AKT serine/threonine kinase 1 [K04456; EC 2.7.11.1]
- CD46 (103230174): CD46 molecule [K04007]
- IKBKE (103230198): inhibitor of nuclear factor kappa B kinase subunit epsilon [K07211; EC 2.7.11.10]
- FASLG (103230577): Fas ligand [K04389]
- AKT3 (103230869): AKT serine/threonine kinase 3 [K04456; EC 2.7.11.1]
- 103230925: heat shock cognate 71 kDa protein-like [K03283]
- TLR7 (103231601): toll like receptor 7 [K05404]
- RAB9A (103231620): RAB9A, member RAS oncogene family [K07899]
- MSN (103232093): moesin [K05763]
- IL2RG (103232148): interleukin 2 receptor subunit gamma [K05070]
- RAB9B (103232420): RAB9B, member RAS oncogene family [K07900]
- IRAK1 (103232815): interleukin 1 receptor associated kinase 1 [K04730; EC 2.7.11.1]
- IKBKG (103232832): inhibitor of nuclear factor kappa [K07210]
- CSNK2A2 (103233082): casein kinase 2 alpha 2 [K03097; EC 2.7.11.1]
- TRADD (103233291): TNFRSF1A associated via death domain [K03171]
- BAD (103233293): BCL2 associated agonist of cell death [K02158]
- CD209 (103233813): CD209 molecule [K06563]
- JAK3 (103234155): Janus kinase 3 [K11218; EC 2.7.10.2]
- TYK2 (103234360): tyrosine kinase 2 [K11219; EC 2.7.10.2]
- PIK3R2 (103234391): phosphoinositide-3-kinase regulatory subunit 2 [K02649]
- NFKBIB (103234643): NFKB inhibitor beta [K02581]
- AKT2 (103234702): AKT serine/threonine kinase 2 [K04456; EC 2.7.11.1]
- BBC3 (103234932): BCL2 binding component 3 [K10132]
- BAX (103235004): BCL2 associated X, apoptosis regulator [K02159]
- IRF3 (103235050): interferon regulatory factor 3 [K05411]
- CCNE1 (103235482): cyclin E1 [K06626]
- RCHY1 (103235812): ring finger and CHY zinc finger domain containing 1 [K10144; EC 2.3.2.27]
- MAPK10 (103235918): mitogen-activated protein kinase 10 [K04440; EC 2.7.11.24]
- NFKB1 (103236047): nuclear factor kappa [K02580]
- IL2 (103236209): interleukin 2 [K05429]
- TLR2 (103236415): toll-like receptor 2 [K10159]
- CASP3 (103236614): caspase 3 [K02187; EC 3.4.22.56]
- CCNE2 (103237156): cyclin E2 [K06626]
- EIF3H (103237325): eukaryotic translation initiation factor 3 subunit H [K03247]
- TRAF6 (103237554): TNF receptor associated factor 6 [K03175; EC 2.3.2.27]
- 103237668: eukaryotic translation initiation factor 2-alpha kinase 1-like [K16194; EC 2.7.11.1]
- IL2RA (103237839): interleukin 2 receptor subunit alpha [K05068]
- IRAK4 (103238180): interleukin 1 receptor associated kinase 4 [K04733; EC 2.7.11.1]
- CDK2 (103238495): cyclin dependent kinase 2 [K02206; EC 2.7.11.22]
- STAT2 (103238525): signal transducer and activator of transcription 2 [K11221]
- CDK4 (103238589): cyclin dependent kinase 4 [K02089; EC 2.7.11.22]
- TBK1 (103238638): TANK binding kinase 1 [K05410; EC 2.7.11.10]
- APAF1 (103238923): apoptotic peptidase activating factor 1 [K02084]
- OAS1 (103239154): 2'-5'-oligoadenylate synthetase 1 [K14216; EC 2.7.7.84]
- OAS3 (103239155): 2'-5'-oligoadenylate synthetase 3 [K14216; EC 2.7.7.84]
- OAS2 (103239156): 2'-5'-oligoadenylate synthetase 2 [K14216; EC 2.7.7.84]
- 103239827: cytochrome c [K08738]
- MAP3K7 (103240115): mitogen-activated protein kinase kinase kinase 7 [K04427; EC 2.7.11.25]
- TAB2 (103240159): TGF-beta activated kinase 1/MAP3K7 binding protein 2 [K04404]
- TNFAIP3 (103240296): TNF alpha induced protein 3 [K11859; EC 3.4.19.12]
- 103240990: cytochrome c-like [K08738]
- IL1B (103241278): interleukin 1 beta [K04519]
- IL1A (103241279): interleukin 1 alpha [K04383]
- EIF2AK3 (103241350): eukaryotic translation initiation factor 2 alpha kinase 3 [K08860; EC 2.7.11.1]
- IL12A (103241402): interleukin 12A [K05406]
- PIK3CB (103241599): phosphatidylinositol-4,5-bisphosphate 3-kinase catalytic subunit beta [K00922; EC 2.7.1.153]
- TP53 (103242323): tumor protein p53 [K04451]
- STAT3 (103243410): signal transducer and activator of transcription 3 [K04692]
- STAT5A (103243412): signal transducer and activator of transcription 5A [K11223]
- STAT5B (103243413): signal transducer and activator of transcription 5B [K11224]
- BCL2 (103244166): BCL2, apoptosis regulator [K02161]
- 103244190: cytochrome c-like [K08738]
- IL12B (103244892): interleukin 12B [K05425]
- MAPK9 (103245120): mitogen-activated protein kinase 9 [K04440; EC 2.7.11.24]
- RACK1 (103245145): receptor for activated C kinase 1 [K14753]
- FADD (103245758): Fas associated via death domain [K02373]
- EIF2AK4 (103245851): eukaryotic translation initiation factor 2 alpha kinase 4 [K16196; EC 2.7.11.1]
- CCND1 (103246489): cyclin D1 [K04503]
- EIF2AK1 (103246806): eukaryotic translation initiation factor 2 alpha kinase 1 [K16194; EC 2.7.11.1]
- MAVS (103247611): mitochondrial antiviral signaling protein [K12648]
- BCL2L1 (103248011): BCL2 like 1 [K04570]
- CD3E (103248584): CD3e molecule [K06451]
- CD3D (103248585): CD3d molecule [K06450]
- CD3G (103248587): CD3g molecule [K06452]
- HSPA8 (103248693): heat shock protein family [K03283]

Compounds on the reference map, across all species
Phosphatidylinositol-3,4,5-trisphosphate

Diseases
- Measles (H00394)

Related pathways
- Cell cycle; p53 signaling pathway; Ubiquitin mediated proteolysis; Apoptosis; Toll-like receptor signaling pathway; RIG-I-like receptor signaling pathway; JAK-STAT signaling pathway; Th1 and Th2 cell differentiation; T cell receptor signaling pathway
